One subsystem of AGORA2 Enterococcus faecalis ERR2221346, a genome-scale metabolic model of Enterococcus faecalis ERR2221346, version 2.01: 109 reactions and 6 genes.

1. 2-methylpropionyl-ACPmalonyl-[acyl-carrier-protein] C-acyltransferase (decarboxylating), EC 2.3.1.41
   2-methylpropionyl-ACP,isobutyryl-ACP + H+ + Malonyl-[acyl-carrier protein] => 4-methyl-3-oxo-pentanoyl-ACP + acyl carrier protein + CO2  (cytosol)
   Genes: ERR2221346.contigs.RAST.CDS.182 and (ERR2221346.contigs.RAST.CDS.706 or ERR2221346.contigs.RAST.CDS.177)

2. 4-methyl-3-oxo-pentanoyl-ACPNADP+ oxidoreductase, EC 1.1.1.100
   4-methyl-3-oxo-pentanoyl-ACP + H+ + NADPH <=> 4-methyl-3-hydroxy-pentanoyl-ACP + NADP+  (cytosol)
   Genes: ERR2221346.contigs.RAST.CDS.178

3. 3-methylbutanoyl-ACPmalonyl-[acyl-carrier-protein] C-acyltransferase (decarboxylating), EC 2.3.1.41
   3-methylbutanoyl-ACP,isovaleryl-ACP + H+ + Malonyl-[acyl-carrier protein] => 5-methyl-3-oxo-hexanoyl-ACP + acyl carrier protein + CO2  (cytosol)
   Genes: (ERR2221346.contigs.RAST.CDS.177 or ERR2221346.contigs.RAST.CDS.706) and ERR2221346.contigs.RAST.CDS.182

4. 5-methyl-3-oxo-hexanoyl-ACPNADP+ oxidoreductase, EC 1.1.1.100
   5-methyl-3-oxo-hexanoyl-ACP + H+ + NADPH <=> 5-methyl-3-hydroxy-hexanoyl-ACP + NADP+  (cytosol)
   Genes: ERR2221346.contigs.RAST.CDS.178

5. 5-methyl-3-hydroxy-hexanoyl-ACP hydro-lyase, EC 4.2.1.59
   5-methyl-3-hydroxy-hexanoyl-ACP => 5-methyl-trans-hex-2-enoyl-ACP + H2O  (cytosol)

6. 5-methyl-trans-hex-2-enoyl-ACPNAD+ oxidoreductase (A-specific), EC 1.3.1.9
   5-methyl-trans-hex-2-enoyl-ACP + H+ + NADH => 5-methyl-hexanoyl-ACP + NAD+  (cytosol)
   Genes: ERR2221346.contigs.RAST.CDS.707

7. 5-methyl-hexanoyl-ACPmalonyl-[acyl-carrier-protein] C-acyltransferase (decarboxylating), EC 2.3.1.41
   5-methyl-hexanoyl-ACP + H+ + Malonyl-[acyl-carrier protein] => 7-methyl-3-oxo-octanoyl-ACP + acyl carrier protein + CO2  (cytosol)
   Genes: (ERR2221346.contigs.RAST.CDS.177 or ERR2221346.contigs.RAST.CDS.706) and ERR2221346.contigs.RAST.CDS.182

8. 7-methyl-3-oxo-octanoyl-ACPNADP+ oxidoreductase, EC 1.1.1.100
   7-methyl-3-oxo-octanoyl-ACP + H+ + NADPH <=> 7-methyl-3-hydroxy-octanoyl-ACP + NADP+  (cytosol)
   Genes: ERR2221346.contigs.RAST.CDS.178

9. 7-methyl-3-hydroxy-octanoyl-ACP hydro-lyase, EC 4.2.1.59
   7-methyl-3-hydroxy-octanoyl-ACP => 7-methyl-trans-oct-2-enoyl-ACP + H2O  (cytosol)

10. 7-methyl-trans-oct-2-enoyl-ACPNAD+ oxidoreductase (A-specific), EC 1.3.1.9
   7-methyl-trans-oct-2-enoyl-ACP + H+ + NADH => 7-methyl-octanoyl-ACP + NAD+  (cytosol)
   Genes: ERR2221346.contigs.RAST.CDS.707

11. 7-methyl-octanoyl-ACPmalonyl-[acyl-carrier-protein] C-acyltransferase (decarboxylating), EC 2.3.1.41
   7-methyl-octanoyl-ACP + H+ + Malonyl-[acyl-carrier protein] => 9-methyl-3-oxo-decanoyl-ACP + acyl carrier protein + CO2  (cytosol)
   Genes: (ERR2221346.contigs.RAST.CDS.177 or ERR2221346.contigs.RAST.CDS.706) and ERR2221346.contigs.RAST.CDS.182

12. 9-methyl-3-oxo-decanoyl-ACPNADP+ oxidoreductase, EC 1.1.1.100
   9-methyl-3-oxo-decanoyl-ACP + H+ + NADPH <=> 9-methyl-3-hydroxy-decanoyl-ACP + NADP+  (cytosol)
   Genes: ERR2221346.contigs.RAST.CDS.178

13. 9-methyl-3-hydroxy-decanoyl-ACP hydro-lyase, EC 4.2.1.59
   9-methyl-3-hydroxy-decanoyl-ACP => 9-methyl-trans-dec-2-enoyl-ACP + H2O  (cytosol)

14. 9-methyl-trans-dec-2-enoyl-ACPNAD+ oxidoreductase (A-specific), EC 1.3.1.9
   9-methyl-trans-dec-2-enoyl-ACP + H+ + NADH => 9-methyl-decanoyl-ACP + NAD+  (cytosol)
   Genes: ERR2221346.contigs.RAST.CDS.707

15. 9-methyl-decanoyl-ACPmalonyl-[acyl-carrier-protein] C-acyltransferase (decarboxylating), EC 2.3.1.41
   9-methyl-decanoyl-ACP + H+ + Malonyl-[acyl-carrier protein] => 11-methyl-3-oxo-dodecanoyl-ACP + acyl carrier protein + CO2  (cytosol)
   Genes: (ERR2221346.contigs.RAST.CDS.706 or ERR2221346.contigs.RAST.CDS.177) and ERR2221346.contigs.RAST.CDS.182

16. 11-methyl-3-oxo-dodecanoyl-ACPNADP+ oxidoreductase, EC 1.1.1.100
   11-methyl-3-oxo-dodecanoyl-ACP + H+ + NADPH <=> 11-methyl-3-hydroxy-dodecanoyl-ACP + NADP+  (cytosol)
   Genes: ERR2221346.contigs.RAST.CDS.178

17. 11-methyl-3-hydroxy-dodecanoyl-ACP hydro-lyase, EC 4.2.1.59
   11-methyl-3-hydroxy-dodecanoyl-ACP => 11-methyl-trans-dodec-2-enoyl-ACP + H2O  (cytosol)

18. 11-methyl-trans-dodec-2-enoyl-ACPNAD+ oxidoreductase (A-specific), EC 1.3.1.9
   11-methyl-trans-dodec-2-enoyl-ACP + H+ + NADH => 11-methyl-dodecanoyl-ACP + NAD+  (cytosol)
   Genes: ERR2221346.contigs.RAST.CDS.707

19. 11-methyl-dodecanoyl-ACPmalonyl-[acyl-carrier-protein] C-acyltransferase (decarboxylating), EC 2.3.1.41
   11-methyl-dodecanoyl-ACP + H+ + Malonyl-[acyl-carrier protein] => 13-methyl-3-oxo-tetra-decanoyl-ACP + acyl carrier protein + CO2  (cytosol)
   Genes: (ERR2221346.contigs.RAST.CDS.706 or ERR2221346.contigs.RAST.CDS.177) and ERR2221346.contigs.RAST.CDS.182

20. 13-methyl-3-oxo-tetra-decanoyl-ACPNADP+ oxidoreductase, EC 1.1.1.100
   13-methyl-3-oxo-tetra-decanoyl-ACP + H+ + NADPH <=> 13-methyl-3-hydroxy-tetra-decanoyl-ACP + NADP+  (cytosol)
   Genes: ERR2221346.contigs.RAST.CDS.178

21. 13-methyl-3-hydroxy-tetra-decanoyl-ACP hydro-lyase, EC 4.2.1.59
   13-methyl-3-hydroxy-tetra-decanoyl-ACP => 13-methyl-trans-tetra-dec-2-enoyl-ACP + H2O  (cytosol)

22. 13-methyl-trans-tetra-dec-2-enoyl-ACPNAD+ oxidoreductase (A-specific), EC 1.3.1.9
   13-methyl-trans-tetra-dec-2-enoyl-ACP + H+ + NADH => 13-methyl-tetra-decanoyl-ACP + NAD+  (cytosol)
   Genes: ERR2221346.contigs.RAST.CDS.707

23. 13-methyl-tetra-decanoyl-ACPmalonyl-[acyl-carrier-protein] C-acyltransferase (decarboxylating), EC 2.3.1.41
   13-methyl-tetra-decanoyl-ACP + H+ + Malonyl-[acyl-carrier protein] => 15-methyl-3-oxo-hexa-decanoyl-ACP + acyl carrier protein + CO2  (cytosol)
   Genes: ERR2221346.contigs.RAST.CDS.182 and (ERR2221346.contigs.RAST.CDS.177 or ERR2221346.contigs.RAST.CDS.706)

24. 15-methyl-3-oxo-hexa-decanoyl-ACPNADP+ oxidoreductase, EC 1.1.1.100
   15-methyl-3-oxo-hexa-decanoyl-ACP + H+ + NADPH <=> 15-methyl-3-hydroxy-hexa-decanoyl-ACP + NADP+  (cytosol)
   Genes: ERR2221346.contigs.RAST.CDS.178

25. 15-methyl-3-hydroxy-hexa-decanoyl-ACP hydro-lyase, EC 4.2.1.59
   15-methyl-3-hydroxy-hexa-decanoyl-ACP => 15-methyl-trans-hexa-dec-2-enoyl-ACP + H2O  (cytosol)

26. 15-methyl-trans-hexa-dec-2-enoyl-ACPNAD+ oxidoreductase (A-specific), EC 1.3.1.9
   15-methyl-trans-hexa-dec-2-enoyl-ACP + H+ + NADH => 15-methyl-hexa-decanoyl-ACP + NAD+  (cytosol)
   Genes: ERR2221346.contigs.RAST.CDS.707

27. 4-methyl-3-oxo-hexanoyl-ACPmalonyl-[acyl-carrier-protein] C-acyltransferase (decarboxylating), EC 2.3.1.41
   2-methylbutanoyl-ACP,2-methylbutyryl-ACP + H+ + Malonyl-[acyl-carrier protein] => 4-methyl-3-oxo-hexanoyl-ACP + acyl carrier protein + CO2  (cytosol)
   Genes: (ERR2221346.contigs.RAST.CDS.177 or ERR2221346.contigs.RAST.CDS.706) and ERR2221346.contigs.RAST.CDS.182

28. 4-methyl-3-oxo-hexanoyl-ACPNADP+ oxidoreductase, EC 1.1.1.100
   4-methyl-3-oxo-hexanoyl-ACP + H+ + NADPH <=> 4-methyl-3-hydroxy-hexanoyl-ACP + NADP+  (cytosol)
   Genes: ERR2221346.contigs.RAST.CDS.178

29. 4-methyl-3-hydroxy-hexanoyl-ACP hydro-lyase, EC 4.2.1.59
   4-methyl-3-hydroxy-hexanoyl-ACP => 4-methyl-trans-hex-2-enoyl-ACP + H2O  (cytosol)

30. 4-methyl-trans-hex-2-enoyl-ACPNAD+ oxidoreductase (A-specific), EC 1.3.1.9
   4-methyl-trans-hex-2-enoyl-ACP + H+ + NADH => 4-methyl-hexanoyl-ACP + NAD+  (cytosol)
   Genes: ERR2221346.contigs.RAST.CDS.707

31. 4-methyl-hexanoyl-ACPmalonyl-[acyl-carrier-protein] C-acyltransferase (decarboxylating), EC 2.3.1.41
   4-methyl-hexanoyl-ACP + H+ + Malonyl-[acyl-carrier protein] => 6-methyl-3-oxo-octanoyl-ACP + acyl carrier protein + CO2  (cytosol)
   Genes: (ERR2221346.contigs.RAST.CDS.706 or ERR2221346.contigs.RAST.CDS.177) and ERR2221346.contigs.RAST.CDS.182

32. 6-methyl-3-oxo-octanoyl-ACPNADP+ oxidoreductase, EC 1.1.1.100
   6-methyl-3-oxo-octanoyl-ACP + H+ + NADPH <=> 6-methyl-3-hydroxy-octanoyl-ACP + NADP+  (cytosol)
   Genes: ERR2221346.contigs.RAST.CDS.178

33. 6-methyl-3-hydroxy-octanoyl-ACP hydro-lyase, EC 4.2.1.59
   6-methyl-3-hydroxy-octanoyl-ACP => 6-methyl-trans-oct-2-enoyl-ACP + H2O  (cytosol)

34. 6-methyl-trans-oct-2-enoyl-ACPNAD+ oxidoreductase (A-specific), EC 1.3.1.9
   6-methyl-trans-oct-2-enoyl-ACP + H+ + NADH => 6-methyl-octanoyl-ACP + NAD+  (cytosol)
   Genes: ERR2221346.contigs.RAST.CDS.707

35. 6-methyl-octanoyl-ACPmalonyl-[acyl-carrier-protein] C-acyltransferase (decarboxylating), EC 2.3.1.41
   6-methyl-octanoyl-ACP + H+ + Malonyl-[acyl-carrier protein] => 8-methyl-3-oxo-decanoyl-ACP + acyl carrier protein + CO2  (cytosol)
   Genes: ERR2221346.contigs.RAST.CDS.182 and (ERR2221346.contigs.RAST.CDS.177 or ERR2221346.contigs.RAST.CDS.706)

36. 8-methyl-3-oxo-decanoyl-ACPNADP+ oxidoreductase, EC 1.1.1.100
   8-methyl-3-oxo-decanoyl-ACP + H+ + NADPH <=> 8-methyl-3-hydroxy-decanoyl-ACP + NADP+  (cytosol)
   Genes: ERR2221346.contigs.RAST.CDS.178

37. 8-methyl-3-hydroxy-decanoyl-ACP hydro-lyase, EC 4.2.1.59
   8-methyl-3-hydroxy-decanoyl-ACP => 8-methyl-trans-dec-2-enoyl-ACP + H2O  (cytosol)

38. 8-methyl-trans-dec-2-enoyl-ACPNAD+ oxidoreductase (A-specific), EC 1.3.1.9
   8-methyl-trans-dec-2-enoyl-ACP + H+ + NADH => 8-methyl-decanoyl-ACP + NAD+  (cytosol)
   Genes: ERR2221346.contigs.RAST.CDS.707

39. 8-methyl-decanoyl-ACPmalonyl-[acyl-carrier-protein] C-acyltransferase (decarboxylating), EC 2.3.1.41
   8-methyl-decanoyl-ACP + H+ + Malonyl-[acyl-carrier protein] => 10-methyl-3-oxo-dodecanoyl-ACP + acyl carrier protein + CO2  (cytosol)
   Genes: (ERR2221346.contigs.RAST.CDS.706 or ERR2221346.contigs.RAST.CDS.177) and ERR2221346.contigs.RAST.CDS.182

40. 10-methyl-3-oxo-dodecanoyl-ACPNADP+ oxidoreductase, EC 1.1.1.100
   10-methyl-3-oxo-dodecanoyl-ACP + H+ + NADPH <=> 10-methyl-3-hydroxy-dodecanoyl-ACP + NADP+  (cytosol)
   Genes: ERR2221346.contigs.RAST.CDS.178

41. 10-methyl-3-hydroxy-dodecanoyl-ACP hydro-lyase, EC 4.2.1.59
   10-methyl-3-hydroxy-dodecanoyl-ACP => 10-methyl-trans-dodec-2-enoyl-ACP + H2O  (cytosol)

42. 10-methyl-trans-dodec-2-enoyl-ACPNAD+ oxidoreductase (A-specific), EC 1.3.1.9
   10-methyl-trans-dodec-2-enoyl-ACP + H+ + NADH => 10-methyl-dodecanoyl-ACP + NAD+  (cytosol)
   Genes: ERR2221346.contigs.RAST.CDS.707

43. 10-methyl-dodecanoyl-ACPmalonyl-[acyl-carrier-protein] C-acyltransferase (decarboxylating), EC 2.3.1.41
   10-methyl-dodecanoyl-ACP + H+ + Malonyl-[acyl-carrier protein] => 12-methyl-3-oxo-tetra-decanoyl-ACP + acyl carrier protein + CO2  (cytosol)
   Genes: ERR2221346.contigs.RAST.CDS.182 and (ERR2221346.contigs.RAST.CDS.706 or ERR2221346.contigs.RAST.CDS.177)

44. 12-methyl-3-oxo-tetra-decanoyl-ACPNADP+ oxidoreductase, EC 1.1.1.100
   12-methyl-3-oxo-tetra-decanoyl-ACP + H+ + NADPH <=> 12-methyl-3-hydroxy-tetra-decanoyl-ACP + NADP+  (cytosol)
   Genes: ERR2221346.contigs.RAST.CDS.178

45. 12-methyl-3-hydroxy-tetra-decanoyl-ACP hydro-lyase, EC 4.2.1.59
   12-methyl-3-hydroxy-tetra-decanoyl-ACP => 12-methyl-trans-tetra-dec-2-enoyl-ACP + H2O  (cytosol)

46. 12-methyl-trans-tetra-dec-2-enoyl-ACPNAD+ oxidoreductase (A-specific), EC 1.3.1.9
   12-methyl-trans-tetra-dec-2-enoyl-ACP + H+ + NADH => 12-methyl-tetra-decanoyl-ACP + NAD+  (cytosol)
   Genes: ERR2221346.contigs.RAST.CDS.707

47. 12-methyl-tetra-decanoyl-ACPmalonyl-[acyl-carrier-protein] C-acyltransferase (decarboxylating), EC 2.3.1.41
   12-methyl-tetra-decanoyl-ACP + H+ + Malonyl-[acyl-carrier protein] => 14-methyl-3-oxo-hexa-decanoyl-ACP + acyl carrier protein + CO2  (cytosol)
   Genes: (ERR2221346.contigs.RAST.CDS.177 or ERR2221346.contigs.RAST.CDS.706) and ERR2221346.contigs.RAST.CDS.182

48. 14-methyl-3-oxo-hexa-decanoyl-ACPNADP+ oxidoreductase, EC 1.1.1.100
   14-methyl-3-oxo-hexa-decanoyl-ACP + H+ + NADPH <=> 14-methyl-3-hydroxy-hexa-decanoyl-ACP + NADP+  (cytosol)
   Genes: ERR2221346.contigs.RAST.CDS.178

49. 14-methyl-3-hydroxy-hexa-decanoyl-ACP hydro-lyase, EC 4.2.1.59
   14-methyl-3-hydroxy-hexa-decanoyl-ACP => 14-methyl-trans-hexa-dec-2-enoyl-ACP + H2O  (cytosol)

50. 14-methyl-trans-hexa-dec-2-enoyl-ACPNAD+ oxidoreductase (A-specific), EC 1.3.1.9
   14-methyl-trans-hexa-dec-2-enoyl-ACP + H+ + NADH => 14-methyl-hexa-decanoyl-ACP + NAD+  (cytosol)
   Genes: ERR2221346.contigs.RAST.CDS.707

51. 10-methyl-trans-undec-2-enoyl-ACPNAD+ oxidoreductase (A-specific), EC 1.3.1.9
   10-methyl-trans-undec-2-enoyl-ACP + H+ + NADH => 10-methyl-undecanoyl-ACP + NAD+  (cytosol)
   Genes: ERR2221346.contigs.RAST.CDS.707

52. 10-methyl-undecanoyl-ACPmalonyl-[acyl-carrier-protein] C-acyltransferase (decarboxylating), EC 2.3.1.41
   10-methyl-undecanoyl-ACP + H+ + Malonyl-[acyl-carrier protein] => 12-methyl-3-oxo-tridecanoyl-ACP + acyl carrier protein + CO2  (cytosol)
   Genes: (ERR2221346.contigs.RAST.CDS.177 or ERR2221346.contigs.RAST.CDS.706) and ERR2221346.contigs.RAST.CDS.182

53. 12-methyl-3-oxo-tridecanoyl-ACPNADP+ oxidoreductase, EC 1.1.1.100
   12-methyl-3-oxo-tridecanoyl-ACP + H+ + NADPH <=> 12-methyl-3-hydroxy-tridecanoyl-ACP + NADP+  (cytosol)
   Genes: ERR2221346.contigs.RAST.CDS.178

54. 12-methyl-trans-tridec-2-enoyl-ACPNAD+ oxidoreductase (A-specific), EC 1.3.1.9
   12-methyl-trans-tridec-2-enoyl-ACP + H+ + NADH => 12-methyl-tridecanoyl-ACP + NAD+  (cytosol)
   Genes: ERR2221346.contigs.RAST.CDS.707

55. 12-methyl-tridecanoyl-ACPmalonyl-[acyl-carrier-protein] C-acyltransferase (decarboxylating), EC 2.3.1.41
   12-methyl-tridecanoyl-ACP + H+ + Malonyl-[acyl-carrier protein] => 14-methyl-3-oxo-pentadecanoyl-ACP + acyl carrier protein + CO2  (cytosol)
   Genes: ERR2221346.contigs.RAST.CDS.182 and (ERR2221346.contigs.RAST.CDS.177 or ERR2221346.contigs.RAST.CDS.706)

56. 14-methyl-3-oxo-pentadecanoyl-ACPNADP+ oxidoreductase, EC 1.1.1.100
   14-methyl-3-oxo-pentadecanoyl-ACP + H+ + NADPH <=> 14-methyl-3-hydroxy-pentadecanoyl-ACP + NADP+  (cytosol)
   Genes: ERR2221346.contigs.RAST.CDS.178

57. 14-methyl-trans-pentadec-2-enoyl-ACPNAD+ oxidoreductase (A-specific), EC 1.3.1.9
   14-methyl-trans-pentadec-2-enoyl-ACP + H+ + NADH => 14-methyl-pentadecanoyl-ACP + NAD+  (cytosol)
   Genes: ERR2221346.contigs.RAST.CDS.707

58. 4-methyl-trans-pent-2-enoyl-ACPNAD+ oxidoreductase (A-specific), EC 1.3.1.9
   4-methyl-trans-pent-2-enoyl-ACP + H+ + NADH => 4-methyl-pentanoyl-ACP + NAD+  (cytosol)
   Genes: ERR2221346.contigs.RAST.CDS.707

59. 4-methyl-pentanoyl-ACPmalonyl-[acyl-carrier-protein] C-acyltransferase (decarboxylating), EC 2.3.1.41
   4-methyl-pentanoyl-ACP + H+ + Malonyl-[acyl-carrier protein] => 6-methyl-3-oxo-heptanoyl-ACP + acyl carrier protein + CO2  (cytosol)
   Genes: ERR2221346.contigs.RAST.CDS.182 and (ERR2221346.contigs.RAST.CDS.177 or ERR2221346.contigs.RAST.CDS.706)

60. 6-methyl-3-oxo-heptanoyl-ACPNADP+ oxidoreductase, EC 1.1.1.100
   6-methyl-3-oxo-heptanoyl-ACP + H+ + NADPH <=> 6-methyl-3-hydroxy-heptanoyl-ACP + NADP+  (cytosol)
   Genes: ERR2221346.contigs.RAST.CDS.178

61. 6-methyl-trans-hept-2-enoyl-ACPNAD+ oxidoreductase (A-specific), EC 1.3.1.9
   6-methyl-trans-hept-2-enoyl-ACP + H+ + NADH => 6-methyl-heptanoyl-ACP + NAD+  (cytosol)
   Genes: ERR2221346.contigs.RAST.CDS.707

62. 6-methyl-heptanoyl-ACPmalonyl-[acyl-carrier-protein] C-acyltransferase (decarboxylating), EC 2.3.1.41
   6-methyl-heptanoyl-ACP + H+ + Malonyl-[acyl-carrier protein] => 8-methyl-3-oxo-nonanoyl-ACP + acyl carrier protein + CO2  (cytosol)
   Genes: ERR2221346.contigs.RAST.CDS.182 and (ERR2221346.contigs.RAST.CDS.706 or ERR2221346.contigs.RAST.CDS.177)

63. 8-methyl-3-oxo-nonanoyl-ACPNADP+ oxidoreductase, EC 1.1.1.100
   8-methyl-3-oxo-nonanoyl-ACP + H+ + NADPH <=> 8-methyl-3-hydroxy-nonanoyl-ACP + NADP+  (cytosol)
   Genes: ERR2221346.contigs.RAST.CDS.178

64. 8-methyl-trans-non-2-enoyl-ACPNAD+ oxidoreductase (A-specific), EC 1.3.1.9
   8-methyl-trans-non-2-enoyl-ACP + H+ + NADH => 8-methyl-nonanoyl-ACP + NAD+  (cytosol)
   Genes: ERR2221346.contigs.RAST.CDS.707

65. 8-methyl-nonanoyl-ACPmalonyl-[acyl-carrier-protein] C-acyltransferase (decarboxylating), EC 2.3.1.41
   8-methyl-nonanoyl-ACP + H+ + Malonyl-[acyl-carrier protein] => 10-methyl-3-oxo-undecanoyl-ACP + acyl carrier protein + CO2  (cytosol)
   Genes: ERR2221346.contigs.RAST.CDS.182 and (ERR2221346.contigs.RAST.CDS.706 or ERR2221346.contigs.RAST.CDS.177)

66. 10-methyl-3-oxo-undecanoyl-ACPNADP+ oxidoreductase, EC 1.1.1.100
   10-methyl-3-oxo-undecanoyl-ACP + H+ + NADPH <=> 10-methyl-3-hydroxy-undecanoyl-ACP + NADP+  (cytosol)
   Genes: ERR2221346.contigs.RAST.CDS.178

67. Fatty-Acid- Coenzyme A Ligase (Tetradecanoate), EC 6.2.1.3
   ATP + CoA + tetradecanoate (n-C14:0) => AMP + Diphosphate + Tetradecanoyl-CoA (n-C14:0CoA)  (cytosol)
   Genes: ERR2221346.contigs.RAST.CDS.1576

68. C160 Fatty Acid Activation, EC 6.2.1.3
   ATP + CoA + Hexadecanoate (n-C16:0) => AMP + Palmitoyl-CoA (n-C16:0CoA) + Diphosphate  (cytosol)
   Genes: ERR2221346.contigs.RAST.CDS.1576

69. Fatty-Acid- Coenzyme A Ligase (Hexadecenoate)
   ATP + CoA + Hexadecenoate (n-C16:1) <=> AMP + Hexadecenoyl-CoA (n-C16:1CoA) + Diphosphate  (cytosol)
   Genes: ERR2221346.contigs.RAST.CDS.1576

70. C180 Fatty Acid Activation, EC 6.2.1.3
   ATP + CoA + octadecanoate (n-C18:0) => AMP + Diphosphate + Stearoyl-CoA (n-C18:0CoA)  (cytosol)
   Genes: ERR2221346.contigs.RAST.CDS.1576

71. C181 Fatty Acid Activation, EC 6.2.1.3
   ATP + CoA + octadecenoate (n-C18:1) => AMP + Octadecenoyl-CoA (n-C18:1CoA) + Diphosphate  (cytosol)
   Genes: ERR2221346.contigs.RAST.CDS.1576

72. fatty-acid--CoA ligase (ANTEISO15), EC 6.2.1.3
   ATP + CoA + Fatty acid (Anteiso-C15:0) <=> fa4coa,Anteiso-C15:0 CoA Anteisopentadecanoyl-CoA + AMP + Diphosphate  (cytosol)
   Genes: ERR2221346.contigs.RAST.CDS.1576

73. fatty-acid--CoA ligase (ANTEISO17), EC 6.2.1.3
   ATP + CoA + Fatty acid (Anteiso-C17:0) <=> fa12coa,Anteiso-C17:0 CoA Anteisoheptadecanoyl-CoA + AMP + Diphosphate  (cytosol)
   Genes: ERR2221346.contigs.RAST.CDS.1576

74. fatty-acid--CoA ligase (ISO14), EC 6.2.1.3
   ATP + CoA + Fatty acid (Iso-C14:0) <=> AMP + fa1coa,Iso-C14:0 CoA Isotetradecanoyl-CoA + Diphosphate  (cytosol)
   Genes: ERR2221346.contigs.RAST.CDS.1576

75. fatty-acid--CoA ligase (ISO15), EC 6.2.1.3
   ATP + CoA + Fatty acid (Iso-C15:0) <=> AMP + fa3coa,Iso-C15:0 CoA Isopentadecanoyl-CoA + Diphosphate  (cytosol)
   Genes: ERR2221346.contigs.RAST.CDS.1576

76. fatty-acid--CoA ligase (ISO16), EC 6.2.1.3
   ATP + CoA + Fatty acid (iso-C16:0) <=> AMP + fa6coa,Iso-C16:0 CoA Isohexadecanoyl-CoA + Diphosphate  (cytosol)
   Genes: ERR2221346.contigs.RAST.CDS.1576

77. fatty-acid--CoA ligase (ISO17), EC 6.2.1.3
   ATP + CoA + Fatty acid (Iso-C17:0) <=> AMP + fa11coa, Iso-C17:0 CoA Isoheptadecanoyl-CoA + Diphosphate  (cytosol)
   Genes: ERR2221346.contigs.RAST.CDS.1576

78. beta-ketoacyl-ACP synthase, EC 2.3.1.41
   Acetyl-ACP + H+ + Malonyl-[acyl-carrier protein] => acyl carrier protein + Acetoacetyl-ACP + CO2  (cytosol)
   Genes: ERR2221346.contigs.RAST.CDS.182 and (ERR2221346.contigs.RAST.CDS.177 or ERR2221346.contigs.RAST.CDS.706)

79. 3-oxoacyl-[acyl-carrier-protein] reductase (n-C4:0), EC 1.1.1.100
   Acetoacetyl-ACP + H+ + NADPH <=> (3R)-3-Hydroxyacyl-[acyl-carrier protein] + NADP+  (cytosol)
   Genes: ERR2221346.contigs.RAST.CDS.178

80. 3-hydroxyacyl-[acyl-carrier-protein] dehydratase (n-C4:0), EC 4.2.1.59
   (3R)-3-Hydroxyacyl-[acyl-carrier protein] => But-2-enoyl-[acyl-carrier protein] + H2O  (cytosol)

81. enoyl-[acyl-carrier-protein] reductase (NADH) (n-C4:0), EC 1.3.1.9
   But-2-enoyl-[acyl-carrier protein] + H+ + NADH => Butyryl-ACP (n-C4:0ACP) + NAD+  (cytosol)
   Genes: ERR2221346.contigs.RAST.CDS.707

82. 3-oxoacyl-[acyl-carrier-protein] synthase (n-C6:0), EC 2.3.1.41
   Butyryl-ACP (n-C4:0ACP) + H+ + Malonyl-[acyl-carrier protein] => 3-Oxohexanoyl-[acyl-carrier protein] + acyl carrier protein + CO2  (cytosol)
   Genes: (ERR2221346.contigs.RAST.CDS.177 or ERR2221346.contigs.RAST.CDS.706) and ERR2221346.contigs.RAST.CDS.182

83. 3-oxoacyl-[acyl-carrier-protein] reductase (n-C6:0), EC 1.1.1.100
   3-Oxohexanoyl-[acyl-carrier protein] + H+ + NADPH <=> (R)-3-Hydroxyhexanoyl-[acyl-carrier protein] + NADP+  (cytosol)
   Genes: ERR2221346.contigs.RAST.CDS.178

84. 3-hydroxyacyl-[acyl-carrier-protein] dehydratase (n-C6:0), EC 4.2.1.59
   (R)-3-Hydroxyhexanoyl-[acyl-carrier protein] => H2O + trans-Hex-2-enoyl-[acyl-carrier protein]  (cytosol)

85. enoyl-[acyl-carrier-protein] reductase (NADH) (n-C6:0), EC 1.3.1.9
   H+ + NADH + trans-Hex-2-enoyl-[acyl-carrier protein] => Hexanoyl-ACP (n-C6:0ACP) + NAD+  (cytosol)
   Genes: ERR2221346.contigs.RAST.CDS.707

86. 3-oxoacyl-[acyl-carrier-protein] synthase (n-C8:0), EC 2.3.1.41
   H+ + Hexanoyl-ACP (n-C6:0ACP) + Malonyl-[acyl-carrier protein] => 3-Oxooctanoyl-[acyl-carrier protein] + acyl carrier protein + CO2  (cytosol)
   Genes: (ERR2221346.contigs.RAST.CDS.706 or ERR2221346.contigs.RAST.CDS.177) and ERR2221346.contigs.RAST.CDS.182

87. 3-oxoacyl-[acyl-carrier-protein] reductase (n-C8:0), EC 1.1.1.100
   3-Oxooctanoyl-[acyl-carrier protein] + H+ + NADPH <=> (R)-3-Hydroxyoctanoyl-[acyl-carrier protein] + NADP+  (cytosol)
   Genes: ERR2221346.contigs.RAST.CDS.178

88. 3-hydroxyacyl-[acyl-carrier-protein] dehydratase (n-C8:0), EC 4.2.1.59
   (R)-3-Hydroxyoctanoyl-[acyl-carrier protein] => H2O + trans-Oct-2-enoyl-[acyl-carrier protein]  (cytosol)

89. enoyl-[acyl-carrier-protein] reductase (NADH) (n-C8:0), EC 1.3.1.9
   H+ + NADH + trans-Oct-2-enoyl-[acyl-carrier protein] => NAD+ + Octanoyl-ACP (n-C8:0ACP)  (cytosol)
   Genes: ERR2221346.contigs.RAST.CDS.707

90. 3-oxoacyl-[acyl-carrier-protein] synthase (n-C10:0), EC 2.3.1.41
   H+ + Malonyl-[acyl-carrier protein] + Octanoyl-ACP (n-C8:0ACP) => 3-Oxodecanoyl-[acyl-carrier protein] + acyl carrier protein + CO2  (cytosol)
   Genes: (ERR2221346.contigs.RAST.CDS.706 or ERR2221346.contigs.RAST.CDS.177) and ERR2221346.contigs.RAST.CDS.182

91. 3-oxoacyl-[acyl-carrier-protein] reductase (n-C10:0), EC 1.1.1.100
   3-Oxodecanoyl-[acyl-carrier protein] + H+ + NADPH <=> (R)-3-Hydroxydecanoyl-[acyl-carrier protein] + NADP+  (cytosol)
   Genes: ERR2221346.contigs.RAST.CDS.178

92. 3-hydroxyacyl-[acyl-carrier-protein] dehydratase (n-C10:0), EC 4.2.1.59
   (R)-3-Hydroxydecanoyl-[acyl-carrier protein] => H2O + trans-Dec-2-enoyl-[acyl-carrier protein]  (cytosol)

93. enoyl-[acyl-carrier-protein] reductase (NADH) (n-C10:0), EC 1.3.1.9
   H+ + NADH + trans-Dec-2-enoyl-[acyl-carrier protein] => Decanoyl-ACP (n-C10:0ACP) + NAD+  (cytosol)
   Genes: ERR2221346.contigs.RAST.CDS.707

94. 3-oxoacyl-[acyl-carrier-protein] synthase (n-C12:0), EC 2.3.1.41
   Decanoyl-ACP (n-C10:0ACP) + H+ + Malonyl-[acyl-carrier protein] => 3-Oxododecanoyl-[acyl-carrier protein] + acyl carrier protein + CO2  (cytosol)
   Genes: ERR2221346.contigs.RAST.CDS.182 and (ERR2221346.contigs.RAST.CDS.177 or ERR2221346.contigs.RAST.CDS.706)

95. 3-oxoacyl-[acyl-carrier-protein] reductase (n-C12:0), EC 1.1.1.100
   3-Oxododecanoyl-[acyl-carrier protein] + H+ + NADPH <=> (R)-3-Hydroxydodecanoyl-[acyl-carrier protein] + NADP+  (cytosol)
   Genes: ERR2221346.contigs.RAST.CDS.178

96. 3-hydroxyacyl-[acyl-carrier-protein] dehydratase (n-C12:0), EC 4.2.1.59
   (R)-3-Hydroxydodecanoyl-[acyl-carrier protein] => H2O + trans-Dodec-2-enoyl-[acyl-carrier protein]  (cytosol)

97. enoyl-[acyl-carrier-protein] reductase (NADH) (n-C12:0), EC 1.3.1.9
   H+ + NADH + trans-Dodec-2-enoyl-[acyl-carrier protein] => Dodecanoyl-ACP (n-C12:0ACP) + NAD+  (cytosol)
   Genes: ERR2221346.contigs.RAST.CDS.707

98. 3-oxoacyl-[acyl-carrier-protein] synthase (n-C14:0), EC 2.3.1.41
   Dodecanoyl-ACP (n-C12:0ACP) + H+ + Malonyl-[acyl-carrier protein] => 3-Oxotetradecanoyl-[acyl-carrier protein] + acyl carrier protein + CO2  (cytosol)
   Genes: (ERR2221346.contigs.RAST.CDS.177 or ERR2221346.contigs.RAST.CDS.706) and ERR2221346.contigs.RAST.CDS.182

99. 3-oxoacyl-[acyl-carrier-protein] reductase (n-C14:0), EC 1.1.1.100
   3-Oxotetradecanoyl-[acyl-carrier protein] + H+ + NADPH <=> (R)-3-Hydroxytetradecanoyl-[acyl-carrier protein] + NADP+  (cytosol)
   Genes: ERR2221346.contigs.RAST.CDS.178

100. 3-hydroxyacyl-[acyl-carrier-protein] dehydratase (n-C14:0), EC 4.2.1.59
   (R)-3-Hydroxytetradecanoyl-[acyl-carrier protein] => H2O + trans-Tetradec-2-enoyl-[acyl-carrier protein]  (cytosol)

101. enoyl-[acyl-carrier-protein] reductase (NADH) (n-C14:0), EC 1.3.1.9
   H+ + NADH + trans-Tetradec-2-enoyl-[acyl-carrier protein] => Myristoyl-ACP (n-C14:0ACP) + NAD+  (cytosol)
   Genes: ERR2221346.contigs.RAST.CDS.707

102. 3-oxoacyl-[acyl-carrier-protein] synthase (n-C16:0), EC 2.3.1.41
   H+ + Malonyl-[acyl-carrier protein] + Myristoyl-ACP (n-C14:0ACP) => 3-Oxohexadecanoyl-[acyl-carrier protein] + acyl carrier protein + CO2  (cytosol)
   Genes: (ERR2221346.contigs.RAST.CDS.706 or ERR2221346.contigs.RAST.CDS.177) and ERR2221346.contigs.RAST.CDS.182

103. 3-oxoacyl-[acyl-carrier-protein] reductase (n-C16:0), EC 1.1.1.100
   3-Oxohexadecanoyl-[acyl-carrier protein] + H+ + NADPH <=> R-3-hydroxypalmitoyl-[acyl-carrier protein] + NADP+  (cytosol)
   Genes: ERR2221346.contigs.RAST.CDS.178

104. 3-hydroxyacyl-[acyl-carrier-protein] dehydratase (n-C16:0), EC 4.2.1.59
   R-3-hydroxypalmitoyl-[acyl-carrier protein] => H2O + trans-Hexadec-2-enoyl-[acyl-carrier protein]  (cytosol)

105. enoyl-[acyl-carrier-protein] reductase (NADH) (n-C16:0), EC 1.3.1.9
   H+ + NADH + trans-Hexadec-2-enoyl-[acyl-carrier protein] => NAD+ + Palmitoyl-ACP (n-C16:0ACP)  (cytosol)
   Genes: ERR2221346.contigs.RAST.CDS.707

106. 3-oxoacyl-[acyl-carrier-protein] synthase (n-C18:0), EC 2.3.1.41
   H+ + Malonyl-[acyl-carrier protein] + Palmitoyl-ACP (n-C16:0ACP) => 3-Oxooctadecanoyl-[acyl-carrier protein] + acyl carrier protein + CO2  (cytosol)
   Genes: (ERR2221346.contigs.RAST.CDS.706 or ERR2221346.contigs.RAST.CDS.177) and ERR2221346.contigs.RAST.CDS.182

107. 3-oxoacyl-[acyl-carrier-protein] reductase (n-C18:0), EC 1.1.1.100
   3-Oxooctadecanoyl-[acyl-carrier protein] + H+ + NADPH <=> (R)-3-Hydroxyoctadecanoyl-[acyl-carrier protein] + NADP+  (cytosol)
   Genes: ERR2221346.contigs.RAST.CDS.178

108. 3-hydroxyacyl-[acyl-carrier-protein] dehydratase (n-C18:0), EC 4.2.1.59
   (R)-3-Hydroxyoctadecanoyl-[acyl-carrier protein] => H2O + trans-octadec-2-enoyl-[acyl-carrier protein]  (cytosol)

109. enoyl-[acyl-carrier-protein] reductase (NADH) (n-C18:0), EC 1.3.1.9
   H+ + NADH + trans-octadec-2-enoyl-[acyl-carrier protein] => NAD+ + Octadecanoyl-ACP (n-C18:0ACP)  (cytosol)
   Genes: ERR2221346.contigs.RAST.CDS.707

Genes: ERR2221346.contigs.RAST.CDS.178, ERR2221346.contigs.RAST.CDS.706, ERR2221346.contigs.RAST.CDS.177, ERR2221346.contigs.RAST.CDS.182, ERR2221346.contigs.RAST.CDS.707, ERR2221346.contigs.RAST.CDS.1576

Subsystem: Fatty acid synthesis